MapMan bin: Photosynthesis > photorespiration > hydroxypyruvate reductase activities > peroxisomal hydroxypyruvate reductase (HPR1)
Species: Gossypium hirsutum
Database: MapMan bin assignment (PLAZA 5.0)
Identifier: 1.3.6.1
Parent bin: Photosynthesis > photorespiration > hydroxypyruvate reductase activities

Genes assigned to this bin (2):
- Gohir.A01G169100
- Gohir.D01G160100
